AGORA2 Collinsella aerofaciens ERR1022416: Urea cycle
Organism: Collinsella aerofaciens ERR1022416
7 reactions and 7 genes.

- Acetyl-CoA + L-glutamate => N-acetyl-L-glutamate(2-) + CoA + H+ in the cytosol. N-acetylglutamate synthase (EC 2.3.1.1), encoded by ERR1022416.contigs.RAST.CDS.508.
- N(2)-acetyl-L-ornithine + H2O <=> Acetate + Ornithine in the cytosol. Acetylornithine deacetylase, reversible (EC 3.5.1.14, 3.5.1.16), encoded by ERR1022416.contigs.RAST.CDS.536 or ERR1022416.contigs.RAST.CDS.349.
- Carbamoyl phosphate + Ornithine <=> L-citrulline + H+ + phosphate in the cytosol. ornithine carbamoyltransferase (EC 2.1.3.3), encoded by ERR1022416.contigs.RAST.CDS.348 or ERR1022416.contigs.RAST.CDS.59 or ERR1022416.contigs.RAST.CDS.573.
- H+ + Ornithine => CO2 + Putrescine in the cytosol. Ornithine Decarboxylase (EC 4.1.1.17), no gene assigned.
- S-Adenosylmethioninamine + Putrescine => 5-Methylthioadenosine + H+ + Spermidine in the cytosol. Spermidine Synthase (EC 2.5.1.16), no gene assigned.
- 2-acetamido-5-oxopentanoate + NADP+ + phosphate <=> N-acetyl-L-gamma-glutamyl phosphate(3-) + H+ + NADPH in the cytosol. N-acetyl-g-glutamyl-phosphate reductase (EC 1.2.1.38), encoded by ERR1022416.contigs.RAST.CDS.509.
- L-Glutamate 5-semialdehyde => 1-Pyrroline-5-carboxylate + H2O + H+ in the cytosol. L-Glutamate 5-Semialdehyde Dehydratase (Spontaneous), no gene assigned.